Biotin biosynthesis in Lautropia mirabilis ATCC 51599

Class: Cofactor biosynthesis. Proteins placed by automatic annotation (unreviewed entries).

Sub-pathway: biotin from 7,8-diaminononanoate
Step 2 of 2: biotin synthase (EC 2.8.1.6). Genes: bioB (HMPREF0551_1309, E7RX96)
  (4R,5S)-dethiobiotin + (sulfur carrier)-SH + 2 reduced [2Fe-2S]-[ferredoxin] + 2 S-adenosyl-L-methionine = (sulfur carrier)-H + biotin + 2 5'-deoxyadenosine + 2 L-methionine + 2 oxidized [2Fe-2S]-[ferredoxin] [RHEA:22060]
